# Plant reproduction > fertilization > pollen tube guidance > regulatory protein (GEX3)

Organism: Lotus japonicus
Source: MapMan bin assignment (MapMan store resource 543)

Genes assigned to this bin (1):
- lotjagi2g1v0057100_lc

Identifier: 28.3.1.1
Parent bin: Plant reproduction > fertilization > pollen tube guidance
